Coenzyme metabolism > iron-sulfur cluster assembly machinery
Carpinus fangiana, MapMan bin assignment (PLAZA 5.0)

Identifier: 7.11
Parent bin: Coenzyme metabolism
Child terms with annotated genes: Coenzyme metabolism > iron-sulfur cluster assembly machinery > plastidial SUF system (14); Coenzyme metabolism > iron-sulfur cluster assembly machinery > mitochondrial ISC system (24); Coenzyme metabolism > iron-sulfur cluster assembly machinery > cytosolic CIA system (9); Coenzyme metabolism > iron-sulfur cluster assembly machinery > plastid-to-cytosol iron-sulfur cluster transfer (1)

Coenzyme metabolism > iron-sulfur cluster assembly machinery > plastidial SUF system (14):
- Cfa019232
- Cfa009232
- Cfa007474
- Cfa002868
- Cfa005507
- Cfa021906
- Cfa010484
- Cfa001520
- Cfa012411
- Cfa003287
- Cfa016120
- Cfa010168
- Cfa013406
- Cfa004509

Coenzyme metabolism > iron-sulfur cluster assembly machinery > mitochondrial ISC system (24):
- Cfa002347
- Cfa002946
- Cfa003214
- Cfa003227
- Cfa004647
- Cfa006794
- Cfa007809
- Cfa011859
- Cfa016601
- Cfa019141
- Cfa019297
- Cfa022818
- Cfa023844
- Cfa024147
- Cfa024921
- Cfa024926
- Cfa024975
- Cfa024987
- Cfa025191
- Cfa025401
- Cfa026205
- Cfa026265
- Cfa026430
- Cfa027289

Coenzyme metabolism > iron-sulfur cluster assembly machinery > cytosolic CIA system (9):
Cfa003647 Cfa007272 Cfa009034 Cfa012532 Cfa013868 Cfa021752 Cfa022323 Cfa022453 Cfa026410

Coenzyme metabolism > iron-sulfur cluster assembly machinery > plastid-to-cytosol iron-sulfur cluster transfer (1):
Cfa008239
